A KEGG organism pathway
Organism: Glycine max (soybean) (Eukaryotes > Plants > Eudicots > Pea family)
Derived from the reference map by orthology, which does not show that the pathway is active here.

[Reaction sequence 1]
Step 1: D-Fructose 6-phosphate => D-Mannose 6-phosphate. D-Mannose 6-phosphate <=> D-Fructose 6-phosphate (R00772, EC 5.3.1.8). Catalysed by mannose-6-phosphate isomerase: 100792369, 100792869, 100805195, 100815644.
Step 2: D-Mannose 6-phosphate <=> D-Mannose 1-phosphate (R01818, EC 5.4.2.8). Catalysed by phosphomannomutase: 100819768, PMM (732605).
Step 3: D-Mannose 1-phosphate => GDP-mannose. GTP + D-Mannose 1-phosphate <=> Diphosphate + GDP-mannose (R00885, EC 2.7.7.13). Catalysed by mannose-1-phosphate guanylyltransferase: GMP1 (100777120), GMP2 (100779367), 100780801, 100782402, 100808375, 100817201, 100818016.
Step 4: GDP-mannose <=> GDP-L-galactose (R00889, EC 5.1.3.18). Catalysed by GDP-D-mannose 3', 5'-epimerase: GME1 (100527798), 100780764, 100794772, 100797618, 100806498.
Step 5: GDP-L-galactose => beta-L-Galactose 1-phosphate. GDP-L-galactose + D-Mannose 1-phosphate <=> beta-L-Galactose 1-phosphate + GDP-mannose (R07678, EC 2.7.7.69). Catalysed by GDP-L-galactose phosphorylase: 100785588, 100800738, 100806541.
Step 6: beta-L-Galactose 1-phosphate => L-Galactose. beta-L-Galactose 1-phosphate + H2O <=> L-Galactose + Orthophosphate (R07674, EC 3.1.3.93). Catalysed by inositol-phosphate phosphatase / L-galactose 1-phosphate phosphatase: 100790820, 100799849, 100817591; inositol-phosphate phosphatase / L-galactose 1-phosphate phosphatase / histidinol-phosphatase: 100527811.
Step 7: L-Galactose => L-Galactono-1,4-lactone. L-Galactose + NAD+ <=> L-Galactono-1,4-lactone + NADH + H+ (R07675, EC 1.1.1.316). Catalysed by L-galactose dehydrogenase: 100809400.
Step 8: L-Galactono-1,4-lactone => Ascorbate. L-Galactono-1,4-lactone + 2 Ferricytochrome c <=> Ascorbate + 2 Ferrocytochrome c + 2 H+ (R00640, EC 1.3.2.3). Catalysed by L-galactono-1,4-lactone dehydrogenase: 100526948, 100793515.

[Reaction sequence 2]
Step 1: myo-Inositol => D-Glucuronate. myo-Inositol + Oxygen <=> D-Glucuronate + H2O (R01184, EC 1.13.99.1). Catalysed by inositol oxygenase: 100777649, 100788665, 100791726, 100794523, 100809388.
Step 2: D-Glucuronate <=> D-Glucuronate 1-phosphate. ATP + D-Glucuronate <=> ADP + D-Glucuronate 1-phosphate (R01476, EC 2.7.1.43). Catalysed by glucuronokinase: 100793412.
Step 3: D-Glucuronate 1-phosphate => UDP-glucuronate. UTP + D-Glucuronate 1-phosphate <=> Diphosphate + UDP-glucuronate (R01381, EC 2.7.7.64). Catalysed by UDP-sugar pyrophosphorylase: 100793599, USP1 (778158).

[Reaction sequence 3]
Step 1: UDP-glucose => UDP-glucuronate. UDP-glucose + H2O + 2 NAD+ <=> UDP-glucuronate + 2 NADH + 2 H+ (R00286, EC 1.1.1.22). Catalysed by UDPglucose 6-dehydrogenase: 100781197, 100794368, 100799142, 100802280, 100803962, 100810907, 100820448, UGD1 (548074).
Step 2: UDP-glucuronate <=> UDP-D-galacturonate (R01385, EC 5.1.3.6). Catalysed by UDP-glucuronate 4-epimerase: 100778050, 100786653, 100788035, 100788739, 100790218, 100795967, 100803127, 100811409, 100818071, 100818861, 100819586.

[Further reactions]
* D-Glucuronate <=> L-Gulonate. L-Gulonate + NADP+ <=> D-Glucuronate + NADPH + H+ (R01481, EC 1.1.1.2). Catalysed by alcohol dehydrogenase (NADP+): 100781137, 100781684, 100784139, 100788951, 100789478, 100792657, 100801791, 100802323, 100809492, 100816064, 121174670.
* L-Gulono-1,4-lactone => L-xylo-Hexulonolactone. L-Gulono-1,4-lactone + Oxygen <=> L-xylo-Hexulonolactone + Hydrogen peroxide (R03184, EC 1.1.3.8). Catalysed by L-gulonolactone oxidase: 100778616, 100787286, 100789425, 100790483, 100791439, 100799814, 100801515, 100806810.
* D-Glucuronolactone <=> D-Glucarate. D-Glucuronolactone + NAD+ + 2 H2O <=> D-Glucarate + NADH + H+ (R02957, EC 1.2.1.3). Catalysed by aldehyde dehydrogenase (NAD+): ALDH2B8 (100777399), ALDH3H4 (100778722), ALDH2B2 (100782019), ALDH3H2 (100783726), ALDH3J1 (100784210), ALDH2B1 (100786773), ALDH3J3 (100798020), ALDH2B6 (100798892), ALDH3I1 (100800699), ALDH22A1 (100802990), ALDH3H1 (100803104), ALDH3F2 (100808513), ALDH3F1 (100809812), ALDH2B4 (100811501), ALDH2B5 (100811891), ALDH3H3 (100816594), ALDH3J2 (100817701), ALDH3J4 (100819197); aldehyde dehydrogenase family 7 member A1: ALDH7B2 (100811186), ALDH7B1 (547717).
* 2,5-Dioxopentanoate <=> 2-Oxoglutarate. 2,5-Dioxopentanoate + NADP+ + H2O <=> 2-Oxoglutarate + NADPH + H+ (R00264, EC 1.2.1.3). Catalysed by aldehyde dehydrogenase (NAD+): ALDH2B8, ALDH3H4, ALDH2B2, ALDH3H2, ALDH3J1, ALDH2B1, ALDH3J3, ALDH2B6, ALDH3I1, ALDH22A1, ALDH3H1, ALDH3F2, ALDH3F1, ALDH2B4, ALDH2B5, ALDH3H3, ALDH3J2, ALDH3J4.
* Ascorbate => Dehydroascorbate. Oxygen + 2 Ascorbate <=> 2 Dehydroascorbate + 2 H2O (R00068, EC 1.10.3.3). Catalysed by L-ascorbate oxidase: 100776011, 100782413, 100808812, 100810107, 100810636, 100812197, 102666289, AO (547647).
* Dehydroascorbate <=> Ascorbate. Dehydroascorbate + 2 Glutathione <=> Glutathione disulfide + Ascorbate (R01108, EC 1.8.5.1). Catalysed by glutathione dehydrogenase/transferase: DHAR4 (100306061), DHAR2 (100805216), DHAR1 (100819803), DHAR3 (732557).
* Monodehydroascorbate => Ascorbate. NAD+ + 2 Ascorbate <=> NADH + 2 Monodehydroascorbate + H+ (R00095, EC 1.6.5.4). Catalysed by monodehydroascorbate reductase (NADH): 100301881, 100500084, 100787700, 100816879, 100819919.
* Ascorbate => Dehydroascorbate. Ascorbate + 2 Ferricytochrome c <=> Dehydroascorbate + 2 Ferrocytochrome c + 2 H+ (R07679, EC 1.3.2.3). Catalysed by L-galactono-1,4-lactone dehydrogenase: 100526948, 100793515.
* Ascorbate => Monodehydroascorbate. 2 Ascorbate + Hydrogen peroxide <=> 2 Monodehydroascorbate + 2 H2O (R09540, EC 1.11.1.11). Catalysed by L-ascorbate peroxidase: 100170727, 100170737, 100784258, 100792735, 100799504, 100802238, 100806101, 100813526, 112998405, APX1 (553156), APX2 (606508).
* GDP-mannose <=> GDP-L-gulose (R07672, EC 5.1.3.18). Catalysed by GDP-D-mannose 3', 5'-epimerase: GME1, 100780764, 100794772, 100797618, 100806498.
* GDP-L-gulose <=> GDP-L-galactose (R07673, EC 5.1.3.-). Catalysed by GDP-D-mannose 3', 5'-epimerase: GME1, 100780764, 100794772, 100797618, 100806498.

This pathway is Ascorbate and aldarate metabolism - Glycine max (soybean).
KEGG pathway gmx00053
Class: Metabolism > Carbohydrate metabolism

[Modules complete in this genome]
* Ascorbate biosynthesis, plants, fructose-6P => ascorbate (M00114)
* UDP-GlcA/GalA biosynthesis, UDP-Glc => UDP-GlcA => UDP-GalA (M00999)
* UDP-GlcA biosynthesis, myo-inositol => GlcA => UDP-GlcA (M00994)
